Organism: Schrenkiella parvula
Source: MapMan bin assignment (PLAZA 5.0)

Genes assigned to this bin (2):
- Sp5g16060
- Sp6g22120

MapMan bin: Protein modification > phosphorylation > CAMK protein kinase superfamily > protein kinase (GRIK)
Identifier: 18.4.5.9
Parent bin: Protein modification > phosphorylation > CAMK protein kinase superfamily
